Methylglyoxal degradation in Verminephrobacter eiseniae EF01-2

Class: Secondary metabolite metabolism. Proteins placed by automatic annotation (unreviewed entries).

Sub-pathway: (R)-lactate from methylglyoxal
Step 1 of 2: lactoylglutathione lyase (EC 4.4.1.5). Genes: Veis_2703 (A1WLD8)
  (R)-S-lactoylglutathione = methylglyoxal + glutathione [RHEA:19069]
Step 2 of 2: hydroxyacylglutathione hydrolase (EC 3.1.2.6). Genes: gloB (Veis_0591, A1WFG7)
  an S-(2-hydroxyacyl)glutathione + H2O = a 2-hydroxy carboxylate + glutathione + H(+) [RHEA:21864]
